PLPPR4
Organism: Homo sapiens
Evidence: text mining, prediction, high-throughput screens or automatic expansion of pathway diagrams; not curated as such by hand
Identifier: Q7Z2D5
Protein name: Phospholipid phosphatase-related protein type 4

Text-mined or predicted regulation:
1. Transcription factors without a cited paper, each regulates transcription of PLPPR4: TP53 [RegNetwork, TRED, DoRothEA confidence D]